# Cell cycle organisation > mitosis and meiosis > meiotic recombination > meiotic crossover > class I interference-sensitive crossover pathway > accessory protein (SPO22/ZIP4)

Organism: Brassica oleracea
Source: MapMan bin assignment (PLAZA 5.0)

Genes assigned to this bin (1):
- BolC7t44434H

Identifier: 13.3.5.5.1.5
Parent bin: Cell cycle organisation > mitosis and meiosis > meiotic recombination > meiotic crossover > class I interference-sensitive crossover pathway
